Organism: Oropetium thomaeum
Source: PlantRegMap (part 3 of 4)
Method: promoter scan with the factor's binding motif, no further support

Genes with the motif in their promoter, continued:
Oropetium_20150105_14895, Oropetium_20150105_14897, Oropetium_20150105_14898, Oropetium_20150105_14905, Oropetium_20150105_14906, Oropetium_20150105_14913, Oropetium_20150105_14920, Oropetium_20150105_14921, Oropetium_20150105_14923, Oropetium_20150105_14929, Oropetium_20150105_14937, Oropetium_20150105_14945, Oropetium_20150105_14946, Oropetium_20150105_14953, Oropetium_20150105_14955, Oropetium_20150105_14957, Oropetium_20150105_14959, Oropetium_20150105_14962, Oropetium_20150105_14963, Oropetium_20150105_14978, Oropetium_20150105_14999, Oropetium_20150105_15006, Oropetium_20150105_15008, Oropetium_20150105_15012, Oropetium_20150105_15021,
Oropetium_20150105_15028, Oropetium_20150105_15032, Oropetium_20150105_15036, Oropetium_20150105_15041, Oropetium_20150105_15043, Oropetium_20150105_15044, Oropetium_20150105_15052, Oropetium_20150105_15054, Oropetium_20150105_15058, Oropetium_20150105_15065, Oropetium_20150105_15072, Oropetium_20150105_15080, Oropetium_20150105_15090, Oropetium_20150105_15093, Oropetium_20150105_15094, Oropetium_20150105_15097, Oropetium_20150105_15101, Oropetium_20150105_15104, Oropetium_20150105_15110, Oropetium_20150105_15111, Oropetium_20150105_15116, Oropetium_20150105_15118, Oropetium_20150105_15119, Oropetium_20150105_15130, Oropetium_20150105_15144,
Oropetium_20150105_15145, Oropetium_20150105_15152, Oropetium_20150105_15163, Oropetium_20150105_15167, Oropetium_20150105_15170, Oropetium_20150105_15175, Oropetium_20150105_15179, Oropetium_20150105_15193, Oropetium_20150105_15194, Oropetium_20150105_15205, Oropetium_20150105_15207, Oropetium_20150105_15212, Oropetium_20150105_15221, Oropetium_20150105_15223, Oropetium_20150105_15227, Oropetium_20150105_15228, Oropetium_20150105_15258, Oropetium_20150105_15260, Oropetium_20150105_15277, Oropetium_20150105_15278, Oropetium_20150105_15283, Oropetium_20150105_15290, Oropetium_20150105_15291, Oropetium_20150105_15296, Oropetium_20150105_15301,
Oropetium_20150105_15307, Oropetium_20150105_15308, Oropetium_20150105_15310, Oropetium_20150105_15315, Oropetium_20150105_15317, Oropetium_20150105_15320, Oropetium_20150105_15325, Oropetium_20150105_15328, Oropetium_20150105_15333, Oropetium_20150105_15341, Oropetium_20150105_15344, Oropetium_20150105_15352, Oropetium_20150105_15354, Oropetium_20150105_15357, Oropetium_20150105_15365, Oropetium_20150105_15373, Oropetium_20150105_15374, Oropetium_20150105_15376, Oropetium_20150105_15379, Oropetium_20150105_15381, Oropetium_20150105_15389, Oropetium_20150105_15404, Oropetium_20150105_15408, Oropetium_20150105_15409, Oropetium_20150105_15419,
Oropetium_20150105_15421, Oropetium_20150105_15429, Oropetium_20150105_15431, Oropetium_20150105_15433, Oropetium_20150105_15441, Oropetium_20150105_15449, Oropetium_20150105_15456, Oropetium_20150105_15460, Oropetium_20150105_15464, Oropetium_20150105_15466, Oropetium_20150105_15467, Oropetium_20150105_15468, Oropetium_20150105_15472, Oropetium_20150105_15474, Oropetium_20150105_15483, Oropetium_20150105_15487, Oropetium_20150105_15499, Oropetium_20150105_15500, Oropetium_20150105_15505, Oropetium_20150105_15520, Oropetium_20150105_15527, Oropetium_20150105_15536, Oropetium_20150105_15537, Oropetium_20150105_15541, Oropetium_20150105_15554,
Oropetium_20150105_15555, Oropetium_20150105_15577, Oropetium_20150105_15578, Oropetium_20150105_15580, Oropetium_20150105_15588, Oropetium_20150105_15593, Oropetium_20150105_15598, Oropetium_20150105_15617, Oropetium_20150105_15624, Oropetium_20150105_15639, Oropetium_20150105_15652, Oropetium_20150105_15657, Oropetium_20150105_15663, Oropetium_20150105_15666, Oropetium_20150105_15695, Oropetium_20150105_15704, Oropetium_20150105_15707, Oropetium_20150105_15723, Oropetium_20150105_15724, Oropetium_20150105_15731, Oropetium_20150105_15733, Oropetium_20150105_15742, Oropetium_20150105_15744, Oropetium_20150105_15745, Oropetium_20150105_15766,
Oropetium_20150105_15776, Oropetium_20150105_15781, Oropetium_20150105_15784, Oropetium_20150105_15787, Oropetium_20150105_15800, Oropetium_20150105_15802, Oropetium_20150105_15803, Oropetium_20150105_15804, Oropetium_20150105_15807, Oropetium_20150105_15809, Oropetium_20150105_15812, Oropetium_20150105_15823, Oropetium_20150105_15842, Oropetium_20150105_15843, Oropetium_20150105_15852, Oropetium_20150105_15855, Oropetium_20150105_15856, Oropetium_20150105_15857, Oropetium_20150105_15861, Oropetium_20150105_15868, Oropetium_20150105_15870, Oropetium_20150105_15880, Oropetium_20150105_15881, Oropetium_20150105_15885, Oropetium_20150105_15892,
Oropetium_20150105_15903, Oropetium_20150105_15918, Oropetium_20150105_15919, Oropetium_20150105_15929, Oropetium_20150105_15934, Oropetium_20150105_15935, Oropetium_20150105_15946, Oropetium_20150105_15947, Oropetium_20150105_15961, Oropetium_20150105_15962, Oropetium_20150105_15968, Oropetium_20150105_15971, Oropetium_20150105_15972, Oropetium_20150105_15976, Oropetium_20150105_15979, Oropetium_20150105_15985, Oropetium_20150105_15989, Oropetium_20150105_15992, Oropetium_20150105_15994, Oropetium_20150105_15996, Oropetium_20150105_16004, Oropetium_20150105_16015, Oropetium_20150105_16016, Oropetium_20150105_16020, Oropetium_20150105_16035,
Oropetium_20150105_16036, Oropetium_20150105_16038, Oropetium_20150105_16060, Oropetium_20150105_16064, Oropetium_20150105_16089, Oropetium_20150105_16096, Oropetium_20150105_16102, Oropetium_20150105_16103, Oropetium_20150105_16106, Oropetium_20150105_16110, Oropetium_20150105_16116, Oropetium_20150105_16117, Oropetium_20150105_16134, Oropetium_20150105_16136, Oropetium_20150105_16137, Oropetium_20150105_16156, Oropetium_20150105_16160, Oropetium_20150105_16161, Oropetium_20150105_16166, Oropetium_20150105_16176, Oropetium_20150105_16179, Oropetium_20150105_16183, Oropetium_20150105_16187, Oropetium_20150105_16198, Oropetium_20150105_16203,
Oropetium_20150105_16212, Oropetium_20150105_16229, Oropetium_20150105_16230, Oropetium_20150105_16231, Oropetium_20150105_16235, Oropetium_20150105_16241, Oropetium_20150105_16263, Oropetium_20150105_16266, Oropetium_20150105_16275, Oropetium_20150105_16282, Oropetium_20150105_16285, Oropetium_20150105_16290, Oropetium_20150105_16307, Oropetium_20150105_16313, Oropetium_20150105_16317, Oropetium_20150105_16319, Oropetium_20150105_16325, Oropetium_20150105_16343, Oropetium_20150105_16344, Oropetium_20150105_16347, Oropetium_20150105_16351, Oropetium_20150105_16380, Oropetium_20150105_16382, Oropetium_20150105_16396, Oropetium_20150105_16413,
Oropetium_20150105_16416, Oropetium_20150105_16417, Oropetium_20150105_16419, Oropetium_20150105_16424, Oropetium_20150105_16425, Oropetium_20150105_16449, Oropetium_20150105_16461, Oropetium_20150105_16463, Oropetium_20150105_16478, Oropetium_20150105_16479, Oropetium_20150105_16480, Oropetium_20150105_16483, Oropetium_20150105_16487, Oropetium_20150105_16499, Oropetium_20150105_16502, Oropetium_20150105_16507, Oropetium_20150105_16514, Oropetium_20150105_16539, Oropetium_20150105_16553, Oropetium_20150105_16556, Oropetium_20150105_16558, Oropetium_20150105_16564, Oropetium_20150105_16575, Oropetium_20150105_16581, Oropetium_20150105_16590,
Oropetium_20150105_16597, Oropetium_20150105_16600, Oropetium_20150105_16601, Oropetium_20150105_16603, Oropetium_20150105_16618, Oropetium_20150105_16624, Oropetium_20150105_16629, Oropetium_20150105_16634, Oropetium_20150105_16642, Oropetium_20150105_16653, Oropetium_20150105_16672, Oropetium_20150105_16682, Oropetium_20150105_16689, Oropetium_20150105_16695, Oropetium_20150105_16699, Oropetium_20150105_16711, Oropetium_20150105_16712, Oropetium_20150105_16718, Oropetium_20150105_16722, Oropetium_20150105_16740, Oropetium_20150105_16746, Oropetium_20150105_16749, Oropetium_20150105_16754, Oropetium_20150105_16760, Oropetium_20150105_16762,
Oropetium_20150105_16763, Oropetium_20150105_16767, Oropetium_20150105_16768, Oropetium_20150105_16769, Oropetium_20150105_16775, Oropetium_20150105_16776, Oropetium_20150105_16781, Oropetium_20150105_16789, Oropetium_20150105_16803, Oropetium_20150105_16821, Oropetium_20150105_16827, Oropetium_20150105_16829, Oropetium_20150105_16832, Oropetium_20150105_16837, Oropetium_20150105_16838, Oropetium_20150105_16840, Oropetium_20150105_16847, Oropetium_20150105_16848, Oropetium_20150105_16849, Oropetium_20150105_16856, Oropetium_20150105_16858, Oropetium_20150105_16863, Oropetium_20150105_16864, Oropetium_20150105_16869, Oropetium_20150105_16875,
Oropetium_20150105_16877, Oropetium_20150105_16878, Oropetium_20150105_16880, Oropetium_20150105_16896, Oropetium_20150105_16905, Oropetium_20150105_16906, Oropetium_20150105_16911, Oropetium_20150105_16917, Oropetium_20150105_16936, Oropetium_20150105_16937, Oropetium_20150105_16940, Oropetium_20150105_16946, Oropetium_20150105_16953, Oropetium_20150105_16954, Oropetium_20150105_16955, Oropetium_20150105_16956, Oropetium_20150105_16959, Oropetium_20150105_16964, Oropetium_20150105_16971, Oropetium_20150105_16973, Oropetium_20150105_16983, Oropetium_20150105_16985, Oropetium_20150105_16986, Oropetium_20150105_16987, Oropetium_20150105_16989,
Oropetium_20150105_16995, Oropetium_20150105_16998, Oropetium_20150105_16999, Oropetium_20150105_17010, Oropetium_20150105_17013, Oropetium_20150105_17014, Oropetium_20150105_17026, Oropetium_20150105_17037, Oropetium_20150105_17038, Oropetium_20150105_17042, Oropetium_20150105_17055, Oropetium_20150105_17056, Oropetium_20150105_17059, Oropetium_20150105_17060, Oropetium_20150105_17061, Oropetium_20150105_17069, Oropetium_20150105_17072, Oropetium_20150105_17077, Oropetium_20150105_17079, Oropetium_20150105_17081, Oropetium_20150105_17083, Oropetium_20150105_17087, Oropetium_20150105_17089, Oropetium_20150105_17093, Oropetium_20150105_17094,
Oropetium_20150105_17099, Oropetium_20150105_17100, Oropetium_20150105_17119, Oropetium_20150105_17121, Oropetium_20150105_17124, Oropetium_20150105_17126, Oropetium_20150105_17130, Oropetium_20150105_17139, Oropetium_20150105_17148, Oropetium_20150105_17150, Oropetium_20150105_17151, Oropetium_20150105_17161, Oropetium_20150105_17165, Oropetium_20150105_17174, Oropetium_20150105_17175, Oropetium_20150105_17188, Oropetium_20150105_17193, Oropetium_20150105_17196, Oropetium_20150105_17200, Oropetium_20150105_17201, Oropetium_20150105_17202, Oropetium_20150105_17203, Oropetium_20150105_17205, Oropetium_20150105_17209, Oropetium_20150105_17213,
Oropetium_20150105_17217, Oropetium_20150105_17224, Oropetium_20150105_17229, Oropetium_20150105_17235, Oropetium_20150105_17243, Oropetium_20150105_17259, Oropetium_20150105_17261, Oropetium_20150105_17274, Oropetium_20150105_17278, Oropetium_20150105_17281, Oropetium_20150105_17283, Oropetium_20150105_17286, Oropetium_20150105_17292, Oropetium_20150105_17294, Oropetium_20150105_17299, Oropetium_20150105_17301, Oropetium_20150105_17310, Oropetium_20150105_17312, Oropetium_20150105_17315, Oropetium_20150105_17318, Oropetium_20150105_17319, Oropetium_20150105_17324, Oropetium_20150105_17331, Oropetium_20150105_17333, Oropetium_20150105_17335,
Oropetium_20150105_17337, Oropetium_20150105_17343, Oropetium_20150105_17346, Oropetium_20150105_17347, Oropetium_20150105_17349, Oropetium_20150105_17351, Oropetium_20150105_17353, Oropetium_20150105_17369, Oropetium_20150105_17373, Oropetium_20150105_17375, Oropetium_20150105_17376, Oropetium_20150105_17378, Oropetium_20150105_17381, Oropetium_20150105_17382, Oropetium_20150105_17392, Oropetium_20150105_17406, Oropetium_20150105_17411, Oropetium_20150105_17431, Oropetium_20150105_17434, Oropetium_20150105_17440, Oropetium_20150105_17442, Oropetium_20150105_17444, Oropetium_20150105_17445, Oropetium_20150105_17446, Oropetium_20150105_17459,
Oropetium_20150105_17466, Oropetium_20150105_17479, Oropetium_20150105_17480, Oropetium_20150105_17490, Oropetium_20150105_17493, Oropetium_20150105_17494, Oropetium_20150105_17495, Oropetium_20150105_17501, Oropetium_20150105_17506, Oropetium_20150105_17519, Oropetium_20150105_17526, Oropetium_20150105_17538, Oropetium_20150105_17539, Oropetium_20150105_17550, Oropetium_20150105_17553, Oropetium_20150105_17556, Oropetium_20150105_17559, Oropetium_20150105_17572, Oropetium_20150105_17582, Oropetium_20150105_17584, Oropetium_20150105_17589, Oropetium_20150105_17590, Oropetium_20150105_17591, Oropetium_20150105_17595, Oropetium_20150105_17596,
Oropetium_20150105_17599, Oropetium_20150105_17615, Oropetium_20150105_17616, Oropetium_20150105_17627, Oropetium_20150105_17635, Oropetium_20150105_17637, Oropetium_20150105_17639, Oropetium_20150105_17640, Oropetium_20150105_17641, Oropetium_20150105_17652, Oropetium_20150105_17655, Oropetium_20150105_17660, Oropetium_20150105_17661, Oropetium_20150105_17685, Oropetium_20150105_17691, Oropetium_20150105_17704, Oropetium_20150105_17706, Oropetium_20150105_17707, Oropetium_20150105_17708, Oropetium_20150105_17716, Oropetium_20150105_17717, Oropetium_20150105_17718, Oropetium_20150105_17719, Oropetium_20150105_17730, Oropetium_20150105_17734,
Oropetium_20150105_17742, Oropetium_20150105_17751, Oropetium_20150105_17755, Oropetium_20150105_17760, Oropetium_20150105_17763, Oropetium_20150105_17768, Oropetium_20150105_17792, Oropetium_20150105_17800, Oropetium_20150105_17802, Oropetium_20150105_17810, Oropetium_20150105_17816, Oropetium_20150105_17821, Oropetium_20150105_17822, Oropetium_20150105_17824, Oropetium_20150105_17834, Oropetium_20150105_17839, Oropetium_20150105_17849, Oropetium_20150105_17854, Oropetium_20150105_17859, Oropetium_20150105_17861, Oropetium_20150105_17862, Oropetium_20150105_17866, Oropetium_20150105_17893, Oropetium_20150105_17897, Oropetium_20150105_17900,
Oropetium_20150105_17901, Oropetium_20150105_17904, Oropetium_20150105_17909, Oropetium_20150105_17923, Oropetium_20150105_17927, Oropetium_20150105_17939, Oropetium_20150105_17940, Oropetium_20150105_17944, Oropetium_20150105_17950, Oropetium_20150105_17951, Oropetium_20150105_17954, Oropetium_20150105_17960, Oropetium_20150105_17966, Oropetium_20150105_17969, Oropetium_20150105_17980, Oropetium_20150105_17998, Oropetium_20150105_17999, Oropetium_20150105_18001, Oropetium_20150105_18012, Oropetium_20150105_18017, Oropetium_20150105_18024, Oropetium_20150105_18031, Oropetium_20150105_18041, Oropetium_20150105_18042, Oropetium_20150105_18044,
Oropetium_20150105_18047, Oropetium_20150105_18053, Oropetium_20150105_18057, Oropetium_20150105_18066, Oropetium_20150105_18073, Oropetium_20150105_18074, Oropetium_20150105_18086, Oropetium_20150105_18087, Oropetium_20150105_18088, Oropetium_20150105_18090, Oropetium_20150105_18094, Oropetium_20150105_18096, Oropetium_20150105_18100, Oropetium_20150105_18105, Oropetium_20150105_18107, Oropetium_20150105_18121, Oropetium_20150105_18122, Oropetium_20150105_18123, Oropetium_20150105_18124, Oropetium_20150105_18132, Oropetium_20150105_18142, Oropetium_20150105_18151, Oropetium_20150105_18152, Oropetium_20150105_18156, Oropetium_20150105_18160,
Oropetium_20150105_18164, Oropetium_20150105_18167, Oropetium_20150105_18172, Oropetium_20150105_18173, Oropetium_20150105_18178, Oropetium_20150105_18179, Oropetium_20150105_18182, Oropetium_20150105_18208, Oropetium_20150105_18213, Oropetium_20150105_18214, Oropetium_20150105_18216, Oropetium_20150105_18224, Oropetium_20150105_18226, Oropetium_20150105_18236, Oropetium_20150105_18237, Oropetium_20150105_18238, Oropetium_20150105_18239, Oropetium_20150105_18249, Oropetium_20150105_18251, Oropetium_20150105_18257, Oropetium_20150105_18258, Oropetium_20150105_18263, Oropetium_20150105_18265, Oropetium_20150105_18269, Oropetium_20150105_18273,
Oropetium_20150105_18279, Oropetium_20150105_18284, Oropetium_20150105_18287, Oropetium_20150105_18289, Oropetium_20150105_18291, Oropetium_20150105_18299, Oropetium_20150105_18309, Oropetium_20150105_18320, Oropetium_20150105_18322, Oropetium_20150105_18327, Oropetium_20150105_18343, Oropetium_20150105_18351, Oropetium_20150105_18352, Oropetium_20150105_18353, Oropetium_20150105_18369, Oropetium_20150105_18371, Oropetium_20150105_18375, Oropetium_20150105_18379, Oropetium_20150105_18386, Oropetium_20150105_18387, Oropetium_20150105_18405, Oropetium_20150105_18423, Oropetium_20150105_18426, Oropetium_20150105_18427, Oropetium_20150105_18435,
Oropetium_20150105_18437, Oropetium_20150105_18441, Oropetium_20150105_18454, Oropetium_20150105_18466, Oropetium_20150105_18468, Oropetium_20150105_18472, Oropetium_20150105_18473, Oropetium_20150105_18476, Oropetium_20150105_18479, Oropetium_20150105_18480, Oropetium_20150105_18484, Oropetium_20150105_18488, Oropetium_20150105_18492, Oropetium_20150105_18513, Oropetium_20150105_18515, Oropetium_20150105_18521, Oropetium_20150105_18532, Oropetium_20150105_18534, Oropetium_20150105_18547, Oropetium_20150105_18548, Oropetium_20150105_18566, Oropetium_20150105_18567, Oropetium_20150105_18574, Oropetium_20150105_18580, Oropetium_20150105_18586,
Oropetium_20150105_18592, Oropetium_20150105_18601, Oropetium_20150105_18607, Oropetium_20150105_18612, Oropetium_20150105_18619, Oropetium_20150105_18621, Oropetium_20150105_18635, Oropetium_20150105_18636, Oropetium_20150105_18639, Oropetium_20150105_18648, Oropetium_20150105_18667, Oropetium_20150105_18671, Oropetium_20150105_18677, Oropetium_20150105_18683, Oropetium_20150105_18689, Oropetium_20150105_18694, Oropetium_20150105_18707, Oropetium_20150105_18710, Oropetium_20150105_18725, Oropetium_20150105_18736, Oropetium_20150105_18738, Oropetium_20150105_18739, Oropetium_20150105_18743, Oropetium_20150105_18744, Oropetium_20150105_18747,
Oropetium_20150105_18758, Oropetium_20150105_18759, Oropetium_20150105_18763, Oropetium_20150105_18767, Oropetium_20150105_18771, Oropetium_20150105_18772, Oropetium_20150105_18776, Oropetium_20150105_18779, Oropetium_20150105_18780, Oropetium_20150105_18819, Oropetium_20150105_18833, Oropetium_20150105_18840, Oropetium_20150105_18848, Oropetium_20150105_18855, Oropetium_20150105_18864, Oropetium_20150105_18866, Oropetium_20150105_18869, Oropetium_20150105_18881, Oropetium_20150105_18882, Oropetium_20150105_18884, Oropetium_20150105_18912, Oropetium_20150105_18914, Oropetium_20150105_18923, Oropetium_20150105_18937, Oropetium_20150105_18942,
Oropetium_20150105_18948, Oropetium_20150105_18959, Oropetium_20150105_18960, Oropetium_20150105_18963, Oropetium_20150105_18967, Oropetium_20150105_18985, Oropetium_20150105_18987, Oropetium_20150105_18990, Oropetium_20150105_18991, Oropetium_20150105_18992, Oropetium_20150105_19012, Oropetium_20150105_19019, Oropetium_20150105_19022, Oropetium_20150105_19023, Oropetium_20150105_19026, Oropetium_20150105_19027, Oropetium_20150105_19029, Oropetium_20150105_19041, Oropetium_20150105_19044, Oropetium_20150105_19049, Oropetium_20150105_19050, Oropetium_20150105_19055, Oropetium_20150105_19056, Oropetium_20150105_19067, Oropetium_20150105_19068,
Oropetium_20150105_19071, Oropetium_20150105_19084, Oropetium_20150105_19100, Oropetium_20150105_19101, Oropetium_20150105_19108, Oropetium_20150105_19109, Oropetium_20150105_19117, Oropetium_20150105_19142, Oropetium_20150105_19152, Oropetium_20150105_19162, Oropetium_20150105_19163, Oropetium_20150105_19169, Oropetium_20150105_19170, Oropetium_20150105_19171, Oropetium_20150105_19178, Oropetium_20150105_19185, Oropetium_20150105_19194, Oropetium_20150105_19200, Oropetium_20150105_19226, Oropetium_20150105_19231, Oropetium_20150105_19233, Oropetium_20150105_19250, Oropetium_20150105_19257, Oropetium_20150105_19287, Oropetium_20150105_19288,
Oropetium_20150105_19289, Oropetium_20150105_19303, Oropetium_20150105_19317, Oropetium_20150105_19320, Oropetium_20150105_19330, Oropetium_20150105_19336, Oropetium_20150105_19364, Oropetium_20150105_19372, Oropetium_20150105_19374, Oropetium_20150105_19387, Oropetium_20150105_19394, Oropetium_20150105_19401, Oropetium_20150105_19419, Oropetium_20150105_19425, Oropetium_20150105_19430, Oropetium_20150105_19451, Oropetium_20150105_19460, Oropetium_20150105_19470, Oropetium_20150105_19479, Oropetium_20150105_19487, Oropetium_20150105_19488, Oropetium_20150105_19496, Oropetium_20150105_19499, Oropetium_20150105_19507, Oropetium_20150105_19526,
Oropetium_20150105_19530, Oropetium_20150105_19532, Oropetium_20150105_19541, Oropetium_20150105_19556, Oropetium_20150105_19560, Oropetium_20150105_19568, Oropetium_20150105_19574, Oropetium_20150105_19586, Oropetium_20150105_19598, Oropetium_20150105_19607, Oropetium_20150105_19614, Oropetium_20150105_19616, Oropetium_20150105_19621, Oropetium_20150105_19628, Oropetium_20150105_19637, Oropetium_20150105_19638, Oropetium_20150105_19642, Oropetium_20150105_19651, Oropetium_20150105_19656, Oropetium_20150105_19657, Oropetium_20150105_19675, Oropetium_20150105_19690, Oropetium_20150105_19692, Oropetium_20150105_19693, Oropetium_20150105_19696,
Oropetium_20150105_19697, Oropetium_20150105_19699, Oropetium_20150105_19700, Oropetium_20150105_19711, Oropetium_20150105_19714, Oropetium_20150105_19722, Oropetium_20150105_19727, Oropetium_20150105_19731, Oropetium_20150105_19739, Oropetium_20150105_19745, Oropetium_20150105_19752, Oropetium_20150105_19753, Oropetium_20150105_19761, Oropetium_20150105_19767, Oropetium_20150105_19769, Oropetium_20150105_19775, Oropetium_20150105_19776, Oropetium_20150105_19778, Oropetium_20150105_19797, Oropetium_20150105_19798, Oropetium_20150105_19800, Oropetium_20150105_19802, Oropetium_20150105_19806, Oropetium_20150105_19810, Oropetium_20150105_19813,
Oropetium_20150105_19844, Oropetium_20150105_19850, Oropetium_20150105_19851, Oropetium_20150105_19874, Oropetium_20150105_19878, Oropetium_20150105_19885, Oropetium_20150105_19887, Oropetium_20150105_19894, Oropetium_20150105_19895, Oropetium_20150105_19899, Oropetium_20150105_19906, Oropetium_20150105_19913, Oropetium_20150105_19914, Oropetium_20150105_19916, Oropetium_20150105_19930, Oropetium_20150105_19932, Oropetium_20150105_19946, Oropetium_20150105_19952, Oropetium_20150105_19953, Oropetium_20150105_19955, Oropetium_20150105_19961, Oropetium_20150105_19966, Oropetium_20150105_19969, Oropetium_20150105_19975, Oropetium_20150105_19976,
Oropetium_20150105_19982, Oropetium_20150105_19997, Oropetium_20150105_20002, Oropetium_20150105_20015, Oropetium_20150105_20048, Oropetium_20150105_20053, Oropetium_20150105_20056, Oropetium_20150105_20063, Oropetium_20150105_20069, Oropetium_20150105_20077, Oropetium_20150105_20083, Oropetium_20150105_20089, Oropetium_20150105_20098, Oropetium_20150105_20102, Oropetium_20150105_20111, Oropetium_20150105_20116, Oropetium_20150105_20122, Oropetium_20150105_20125, Oropetium_20150105_20129, Oropetium_20150105_20131, Oropetium_20150105_20134, Oropetium_20150105_20143, Oropetium_20150105_20151, Oropetium_20150105_20173, Oropetium_20150105_20180,
Oropetium_20150105_20183, Oropetium_20150105_20185, Oropetium_20150105_20186, Oropetium_20150105_20187, Oropetium_20150105_20188, Oropetium_20150105_20193, Oropetium_20150105_20203, Oropetium_20150105_20210, Oropetium_20150105_20220, Oropetium_20150105_20222, Oropetium_20150105_20234, Oropetium_20150105_20237, Oropetium_20150105_20239, Oropetium_20150105_20242, Oropetium_20150105_20247, Oropetium_20150105_20260, Oropetium_20150105_20269, Oropetium_20150105_20290, Oropetium_20150105_20302, Oropetium_20150105_20306, Oropetium_20150105_20310, Oropetium_20150105_20311, Oropetium_20150105_20313, Oropetium_20150105_20315, Oropetium_20150105_20316,
Oropetium_20150105_20317, Oropetium_20150105_20327, Oropetium_20150105_20334, Oropetium_20150105_20338, Oropetium_20150105_20361, Oropetium_20150105_20364, Oropetium_20150105_20370, Oropetium_20150105_20373, Oropetium_20150105_20374, Oropetium_20150105_20388, Oropetium_20150105_20389, Oropetium_20150105_20397, Oropetium_20150105_20400, Oropetium_20150105_20415, Oropetium_20150105_20420, Oropetium_20150105_20426, Oropetium_20150105_20429, Oropetium_20150105_20444, Oropetium_20150105_20451, Oropetium_20150105_20460, Oropetium_20150105_20461, Oropetium_20150105_20477, Oropetium_20150105_20478, Oropetium_20150105_20484, Oropetium_20150105_20487,
Oropetium_20150105_20489, Oropetium_20150105_20496, Oropetium_20150105_20501, Oropetium_20150105_20506, Oropetium_20150105_20507, Oropetium_20150105_20510, Oropetium_20150105_20515, Oropetium_20150105_20517, Oropetium_20150105_20531, Oropetium_20150105_20543, Oropetium_20150105_20548, Oropetium_20150105_20557, Oropetium_20150105_20565, Oropetium_20150105_20570, Oropetium_20150105_20575, Oropetium_20150105_20580, Oropetium_20150105_20583, Oropetium_20150105_20596, Oropetium_20150105_20608, Oropetium_20150105_20611, Oropetium_20150105_20621, Oropetium_20150105_20623, Oropetium_20150105_20628, Oropetium_20150105_20629, Oropetium_20150105_20631,
Oropetium_20150105_20634, Oropetium_20150105_20639, Oropetium_20150105_20654, Oropetium_20150105_20655, Oropetium_20150105_20665, Oropetium_20150105_20667, Oropetium_20150105_20668, Oropetium_20150105_20671, Oropetium_20150105_20673, Oropetium_20150105_20675, Oropetium_20150105_20676, Oropetium_20150105_20681, Oropetium_20150105_20682, Oropetium_20150105_20685, Oropetium_20150105_20688, Oropetium_20150105_20717, Oropetium_20150105_20736, Oropetium_20150105_20737, Oropetium_20150105_20745, Oropetium_20150105_20747, Oropetium_20150105_20751, Oropetium_20150105_20754, Oropetium_20150105_20759, Oropetium_20150105_20779, Oropetium_20150105_20783,
Oropetium_20150105_20793, Oropetium_20150105_20814, Oropetium_20150105_20820, Oropetium_20150105_20822, Oropetium_20150105_20823, Oropetium_20150105_20827, Oropetium_20150105_20835, Oropetium_20150105_20854, Oropetium_20150105_20858, Oropetium_20150105_20863, Oropetium_20150105_20867, Oropetium_20150105_20869, Oropetium_20150105_20870, Oropetium_20150105_20876, Oropetium_20150105_20879, Oropetium_20150105_20891, Oropetium_20150105_20893, Oropetium_20150105_20894, Oropetium_20150105_20899, Oropetium_20150105_20907, Oropetium_20150105_20909, Oropetium_20150105_20910, Oropetium_20150105_20919, Oropetium_20150105_20923, Oropetium_20150105_20924,
Oropetium_20150105_20935, Oropetium_20150105_20941, Oropetium_20150105_20944, Oropetium_20150105_20948, Oropetium_20150105_20951, Oropetium_20150105_20953, Oropetium_20150105_20958, Oropetium_20150105_20962, Oropetium_20150105_20964, Oropetium_20150105_20967, Oropetium_20150105_20983, Oropetium_20150105_20985, Oropetium_20150105_20995, Oropetium_20150105_21015, Oropetium_20150105_21016, Oropetium_20150105_21017, Oropetium_20150105_21018, Oropetium_20150105_21031, Oropetium_20150105_21041, Oropetium_20150105_21042, Oropetium_20150105_21045, Oropetium_20150105_21046, Oropetium_20150105_21049, Oropetium_20150105_21052, Oropetium_20150105_21053,
Oropetium_20150105_21055, Oropetium_20150105_21057, Oropetium_20150105_21071, Oropetium_20150105_21077, Oropetium_20150105_21078, Oropetium_20150105_21097, Oropetium_20150105_21101, Oropetium_20150105_21108, Oropetium_20150105_21116, Oropetium_20150105_21117, Oropetium_20150105_21136, Oropetium_20150105_21138, Oropetium_20150105_21155, Oropetium_20150105_21175, Oropetium_20150105_21183, Oropetium_20150105_21185, Oropetium_20150105_21208, Oropetium_20150105_21226, Oropetium_20150105_21228, Oropetium_20150105_21236, Oropetium_20150105_21247, Oropetium_20150105_21260, Oropetium_20150105_21272, Oropetium_20150105_21273, Oropetium_20150105_21274,
Oropetium_20150105_21275, Oropetium_20150105_21277, Oropetium_20150105_21282, Oropetium_20150105_21288, Oropetium_20150105_21290, Oropetium_20150105_21291, Oropetium_20150105_21292, Oropetium_20150105_21293, Oropetium_20150105_21295, Oropetium_20150105_21296, Oropetium_20150105_21311, Oropetium_20150105_21312, Oropetium_20150105_21314, Oropetium_20150105_21315, Oropetium_20150105_21318, Oropetium_20150105_21321, Oropetium_20150105_21323, Oropetium_20150105_21338, Oropetium_20150105_21340, Oropetium_20150105_21341, Oropetium_20150105_21345, Oropetium_20150105_21348, Oropetium_20150105_21350, Oropetium_20150105_21353, Oropetium_20150105_21358,
Oropetium_20150105_21366, Oropetium_20150105_21367, Oropetium_20150105_21374, Oropetium_20150105_21380, Oropetium_20150105_21387, Oropetium_20150105_21403, Oropetium_20150105_21404, Oropetium_20150105_21408, Oropetium_20150105_21412, Oropetium_20150105_21417, Oropetium_20150105_21418, Oropetium_20150105_21421, Oropetium_20150105_21425, Oropetium_20150105_21427, Oropetium_20150105_21429, Oropetium_20150105_21430, Oropetium_20150105_21432, Oropetium_20150105_21440, Oropetium_20150105_21442, Oropetium_20150105_21446, Oropetium_20150105_21451, Oropetium_20150105_21454, Oropetium_20150105_21457, Oropetium_20150105_21462, Oropetium_20150105_21468,
Oropetium_20150105_21481, Oropetium_20150105_21496, Oropetium_20150105_21499, Oropetium_20150105_21502, Oropetium_20150105_21504, Oropetium_20150105_21508, Oropetium_20150105_21510, Oropetium_20150105_21548, Oropetium_20150105_21564, Oropetium_20150105_21565, Oropetium_20150105_21568, Oropetium_20150105_21573, Oropetium_20150105_21575, Oropetium_20150105_21576, Oropetium_20150105_21582, Oropetium_20150105_21585, Oropetium_20150105_21591, Oropetium_20150105_21595, Oropetium_20150105_21605, Oropetium_20150105_21617, Oropetium_20150105_21618, Oropetium_20150105_21637, Oropetium_20150105_21641, Oropetium_20150105_21648, Oropetium_20150105_21665,
Oropetium_20150105_21666, Oropetium_20150105_21669, Oropetium_20150105_21679, Oropetium_20150105_21693, Oropetium_20150105_21701, Oropetium_20150105_21703, Oropetium_20150105_21708, Oropetium_20150105_21711, Oropetium_20150105_21713, Oropetium_20150105_21724, Oropetium_20150105_21731, Oropetium_20150105_21735, Oropetium_20150105_21743, Oropetium_20150105_21744, Oropetium_20150105_21747, Oropetium_20150105_21751, Oropetium_20150105_21772, Oropetium_20150105_21787, Oropetium_20150105_21791, Oropetium_20150105_21794, Oropetium_20150105_21795, Oropetium_20150105_21805, Oropetium_20150105_21823, Oropetium_20150105_21828, Oropetium_20150105_21831,
Oropetium_20150105_21833, Oropetium_20150105_21840, Oropetium_20150105_21844, Oropetium_20150105_21849, Oropetium_20150105_21850, Oropetium_20150105_21855, Oropetium_20150105_21856, Oropetium_20150105_21858, Oropetium_20150105_21866, Oropetium_20150105_21868, Oropetium_20150105_21870, Oropetium_20150105_21871, Oropetium_20150105_21877, Oropetium_20150105_21892, Oropetium_20150105_21893, Oropetium_20150105_21897, Oropetium_20150105_21898, Oropetium_20150105_21908, Oropetium_20150105_21912, Oropetium_20150105_21918, Oropetium_20150105_21921, Oropetium_20150105_21923, Oropetium_20150105_21925, Oropetium_20150105_21930, Oropetium_20150105_21931

Regulon: Oropetium_20150105_07228 targets
